DUMP biosynthesis in Streptomyces atratus

Class: Pyrimidine metabolism. Proteins placed by automatic annotation (unreviewed entries).

Sub-pathway: dUMP from dCTP
Step 1 of 1: dCTP deaminase (dUMP-forming) (EC 3.5.4.30). Genes: dcd (SAMN02787144_1019100, A0A1K2EG18)
  dCTP + 2 H2O = dUMP + NH4(+) + diphosphate [RHEA:19205]

Sub-pathway: dUMP from dCTP (dUTP route)
Step 2 of 2: dUTP diphosphatase (EC 3.6.1.23). Genes: dut (SAMN02787144_100851, A0A1K2B5Z9)
  dUTP + H2O = dUMP + diphosphate + H(+) [RHEA:10248]
